Pathway: Selenocompound metabolism - Mycoplasmopsis agalactiae PG2
KEGG pathway maa00450
Organism: Mycoplasmopsis agalactiae PG2 (Prokaryotes > Bacteria > Mycoplasmatota > Mycoplasmopsis)
The steps and any description are KEGG's general ones. This genome's genes are matched to them by orthology.
Class: Metabolism > Metabolism of other amino acids

## Reactions
* L-Selenocysteine => L-Alanine + Hydrogen selenide. L-Selenocysteine + Reduced acceptor <=> Hydrogen selenide + L-Alanine + Acceptor (R03599, EC 4.4.1.16). Catalysed by cysteine desulfurase / selenocysteine lyase: nifS (MAG0720).
* L-Selenomethionine => Selenomethionyl-tRNA(Met). ATP + L-Selenomethionine + tRNA(Met) <=> AMP + Diphosphate + Selenomethionyl-tRNA(Met) (R04773, EC 6.1.1.10). Catalysed by methionyl-tRNA synthetase: metS (MAG2060).
* Selenite => Hydrogen selenide. Hydrogen selenide + 3 NADP+ + 3 H2O <=> Selenite + 3 NADPH + 5 H+ (R03596, EC 1.8.1.9). Catalysed by thioredoxin reductase (NADPH): trxB (MAG0910).
* Methylselenic acid => Methaneselenol. 2 NADPH + 2 H+ + Methylselenic acid <=> 2 NADP+ + 2 H2O + Methaneselenol (R09372, EC 1.8.1.9). Catalysed by thioredoxin reductase (NADPH): trxB.
